Sulfur relay system - Iodobacter ciconiae
KEGG pathway iod04122
Organism: Iodobacter ciconiae (Prokaryotes > Bacteria > Betaproteobacteria > Iodobacter)
Projected from a reference pathway through KEGG orthologs, so not all of it need apply to this organism.
Class: Genetic Information Processing > Folding, sorting and degradation

Ubiquitin and ubiquitin-like proteins (Ubls) are signalling messengers that control many cellular functions, such as cell proliferation, apoptosis, and DNA repair. It is suggested that Ub-protein modification evolved from prokaryotic sulfurtransfer systems. Molybdenum cofactor (Moco) and thiamin are sulfur-containing cofactors whose biosynthesis includes a key sulfur transfer step that uses unique sulfur carrier proteins, MoaD and ThiS. Ubiquitin, MoaD, and ThiS are all structurally related proteins whose C-termini are activated through adenylation by homologous E1-like enzymes. s2T biosynthesis may share similar chemistry with Moco and thiamin synthesis. In Saccharomyces cerevisiae, Urm1 and Uba4 function as part of a ubl protein conjugation system, though they have sequence homology to bacterial sulfur-transfer enzymes and the ability to function in sulfur transfer.

Interactions and regulation (reference wiring, genes placed by orthology)
- Key: -> activation, -| inhibition, => induced expression, =| repressed expression, --- binding, -+- dissociation, ..> indirect effect, -/- lost interaction, ... state change.
- EJO50_01465 [iscS] -> EJO50_07145 [TST]
- EJO50_01465 [iscS] -> EJO50_11830 [tusA]
- EJO50_12730 [moaD] --- EJO50_10635 [moeB]
- EJO50_12730 [moaD] -> moaE
- EJO50_01465 [iscS] -> EJO50_10635 [moeB]

Genes
- EJO50_01465: IscS subfamily cysteine desulfurase [K04487; EC 2.8.1.7]
- EJO50_07145: sulfurtransferase [K01011; EC 2.8.1.1, 2.8.1.2]
- EJO50_11830: sulfurtransferase TusA family protein [K04085; EC 2.8.1.-]
- moaE (EJO50_12725): molybdopterin synthase catalytic subunit MoaE [K03635; EC 2.8.1.12]
- moaA (EJO50_08215): GTP 3',8-cyclase MoaA [K03639; EC 4.1.99.22]
- EJO50_12730: MoaD/ThiS family protein [K03636]
- EJO50_10635: molybdopterin-synthase adenylyltransferase MoeB [K21029; EC 2.7.7.80]
- moaC (EJO50_12720): cyclic pyranopterin monophosphate synthase MoaC [K03637; EC 4.6.1.17]
- EJO50_07200: molybdopterin adenylyltransferase [K03831; EC 2.7.7.75]
- thiS (EJO50_01185): sulfur carrier protein ThiS [K03154]
